EMBL GEMs Sphingobacterium paucimobilis HER1398: Murein Recycling
Organism: Sphingobacterium paucimobilis HER1398
25 reactions and 16 genes.
The model file names no subsystems; reactions are grouped by the subsystem or pathway that their identifiers have in BiGG, VMH, KEGG or MetaCyc, so a group may be only a fragment of its pathway.

1. D-alanine-D-alanine dipeptidase, EC 3.4.13.22
   D-Alanyl-D-alanine + H2O => 2 D-Alanine  (cytosol)
   Genes: WP_031301607.1

2. Murein D,D-endopeptidase (murein5px4p) (periplasm)
   H2O + Two disacharide linked murein units, pentapeptide crosslinked tetrapeptide (A2pm->D-ala) (middle of chain) => Two linked disacharide pentapeptide and tetrapeptide murein units (uncrosslinked, middle of chain)  (periplasm)
   Genes: WP_021069508.1 or WP_021070094.1

3. Murein D,D-endopeptidase (murein4px4px4p) (periplasm)
   H2O + Three disacharide linked murein units (tetrapeptide crosslinked tetrapeptide (A2pm->D-ala) & tetrapeptide corsslinked tetrapeptide (A2pm->D-ala)) (middle of chain) => Three disacharide linked murein units (tetrapeptide crosslinked tetrapeptide (A2pm->D-ala), one uncrosslinked tetrapaptide) (middle of chain)  (periplasm)
   Genes: WP_021069508.1 or WP_021070094.1

4. Murein lytic transglycosylase (murein4px4p4p) (periplasm)
   Three disacharide linked murein units (tetrapeptide crosslinked tetrapeptide (A2pm->D-ala), one uncrosslinked tetrapaptide) (middle of chain) => N-Acetyl-D-glucosamine(anhydrous)N-Acetylmuramyl-tetrapeptide + Two disacharide linked murein units, tetrapeptide corsslinked tetrapeptide (A2pm->D-ala) (middle of chain)  (periplasm)
   Genes: WP_021068915.1

5. GlcNAc-anhMurNAc tetrapeptide transport in via proton symport (periplasm)
   N-Acetyl-D-glucosamine(anhydrous)N-Acetylmuramyl-tetrapeptide [periplasm] + H+ [periplasm] => N-Acetyl-D-glucosamine(anhydrous)N-Acetylmuramyl-tetrapeptide [cytosol] + H+ [cytosol]

6. N-Acetyl-D-glucosamine(anhydrous)N-Acetylmuramyl-tetrapeptide amidase
   N-Acetyl-D-glucosamine(anhydrous)N-Acetylmuramyl-tetrapeptide + H2O => L-alanine-D-glutamate-meso-2,6-diaminoheptanedioate-D-alanine + N-Acetyl-D-glucosamine(anhydrous)N-Acetylmuramic acid  (cytosol)
   Genes: WP_021069861.1 or WP_031301849.1

7. Tetrapeptide L,D-carboxypeptidase
   L-alanine-D-glutamate-meso-2,6-diaminoheptanedioate-D-alanine + H2O => L-alanine-D-glutamate-meso-2,6-diaminoheptanedioate + D-Alanine  (cytosol)
   Genes: WP_021070074.1 or WP_021071305.1

8. UDP-N-acetylmuramate:L-alanyl-gamma-D-glutamyl-meso-diaminopimelate ligase
   L-alanine-D-glutamate-meso-2,6-diaminoheptanedioate + ATP + UDP-N-acetylmuramate => ADP + H+ + Phosphate + UDP-N-acetylmuramoyl-L-alanyl-D-gamma-glutamyl-meso-2,6-diaminopimelate  (cytosol)
   Genes: WP_021072264.1

9. UDP-N-acetylmuramate:L-alanyl-gamma-D-glutamyl-meso-diaminopimelate-D-alanine ligase
   L-alanine-D-glutamate-meso-2,6-diaminoheptanedioate-D-alanine + ATP + UDP-N-acetylmuramate => ADP + H+ + Phosphate + UDP-N-acetylmuramoyl-L-alanyl-D-gamma-glutamyl-meso-2,6-diaminopimelate-D-alanine  (cytosol)
   Genes: WP_021072264.1

10. UDP-N-acetylmuramoyl-L-alanyl-D-gamma-glutamyl-meso-2,6-diaminopimelate-D-alanine L,D-carboxypeptidase
   H2O + UDP-N-acetylmuramoyl-L-alanyl-D-gamma-glutamyl-meso-2,6-diaminopimelate-D-alanine => D-Alanine + UDP-N-acetylmuramoyl-L-alanyl-D-gamma-glutamyl-meso-2,6-diaminopimelate  (cytosol)
   Genes: WP_021070074.1 or WP_021071305.1

11. N-Acetyl-D-glucosamine(anhydrous)N-Acetylmuramyl beta -1,4-N-acetylglucosaminidase
   N-Acetyl-D-glucosamine(anhydrous)N-Acetylmuramic acid + H2O => N-Acetyl-D-glucosamine + 1,6-anhydrous-N-Acetylmuramate  (cytosol)

12. N-acetylglucosamine kinase, EC 2.7.1.59
   N-Acetyl-D-glucosamine + ATP => N-Acetyl-D-glucosamine 6-phosphate + ADP + H+  (cytosol)

13. 1,6-anhydrous-N-Acetylmuramate kinase
   1,6-anhydrous-N-Acetylmuramate + ATP + H2O => N-acetylmuramate 6-phosphate + ADP + H+  (cytosol)
   Genes: WP_021071009.1

14. N-Acetyl-D-glucosamine(anhydrous)N-Acetylmuramyl-tetrapeptide L,D-carboxypeptidase
   N-Acetyl-D-glucosamine(anhydrous)N-Acetylmuramyl-tetrapeptide + H2O => D-Alanine + N-Acetyl-D-glucosamine(anhydrous)N-Acetylmuramyl-tripeptide  (cytosol)
   Genes: WP_021070074.1 or WP_021071305.1

15. N-Acetyl-D-glucosamine(anhydrous)N-Acetylmuramyl-tripeptide amidase
   N-Acetyl-D-glucosamine(anhydrous)N-Acetylmuramyl-tripeptide + H2O => L-alanine-D-glutamate-meso-2,6-diaminoheptanedioate + N-Acetyl-D-glucosamine(anhydrous)N-Acetylmuramic acid  (cytosol)
   Genes: WP_021069861.1 or WP_031301849.1

16. N-Acetyl-D-glucosamine(anhydrous)N-Acetylmuramyl-tetrapeptide beta -1,4-N-acetylglucosaminidase
   N-Acetyl-D-glucosamine(anhydrous)N-Acetylmuramyl-tetrapeptide + H2O => N-Acetyl-D-glucosamine + 1,6-anhydrous-N-Acetylmuramyl-tetrapeptide  (cytosol)

17. Anhydrous-N-Acetylmuramyl-tetrapeptide amidase
   1,6-anhydrous-N-Acetylmuramyl-tetrapeptide + H2O => L-alanine-D-glutamate-meso-2,6-diaminoheptanedioate-D-alanine + 1,6-anhydrous-N-Acetylmuramate  (cytosol)
   Genes: WP_021069861.1 or WP_031301849.1

18. Anhydrous-N-Acetylmuramyl-tetrapeptide L,D-carboxypeptidase
   1,6-anhydrous-N-Acetylmuramyl-tetrapeptide + H2O => D-Alanine + 1,6-anhydrous-N-Acetylmuramyl-tripeptide  (cytosol)
   Genes: WP_021070074.1 or WP_021071305.1

19. Anhydrous-N-Acetylmuramyl-tripeptide amidase
   1,6-anhydrous-N-Acetylmuramyl-tripeptide + H2O => L-alanine-D-glutamate-meso-2,6-diaminoheptanedioate + 1,6-anhydrous-N-Acetylmuramate  (cytosol)
   Genes: WP_021069861.1 or WP_031301849.1

20. Murein D,D-endopeptidase (murein4px4p) (periplasm)
   H2O + Two disacharide linked murein units, tetrapeptide corsslinked tetrapeptide (A2pm->D-ala) (middle of chain) => Two linked disacharide tetrapeptide murein units (uncrosslinked, middle of chain)  (periplasm)
   Genes: WP_021069508.1 or WP_021070094.1

21. Murein lytic transglycosylase (murein4p4p) (periplasm)
   Two linked disacharide tetrapeptide murein units (uncrosslinked, middle of chain) => 2 N-Acetyl-D-glucosamine(anhydrous)N-Acetylmuramyl-tetrapeptide  (periplasm)
   Genes: WP_021068915.1

22. Murein L,D-endopeptidase (murein5px3p) (periplasm)
   H2O + Two disacharide linked murein units, pentapeptide corsslinked tripeptide (A2pm->A2pm) (middle of chain) => Two linked disacharide pentapeptide and tripeptide murein units (uncrosslinked, middle of chain)  (periplasm)
   Genes: WP_021068396.1 or WP_021068913.1 or WP_021069156.1 or WP_021071538.1 or WP_031301566.1 or WP_031301867.1

23. Murein lytic transglycosylase (murein4p3p) (periplasm)
   Two linked disacharide tetrapeptide and tripeptide murein units (uncrosslinked, middle of chain) => N-Acetyl-D-glucosamine(anhydrous)N-Acetylmuramyl-tripeptide + N-Acetyl-D-glucosamine(anhydrous)N-Acetylmuramyl-tetrapeptide  (periplasm)
   Genes: WP_021068915.1

24. GlcNAc-anhMurNAc tripeptide transport in via proton symport (periplasm)
   N-Acetyl-D-glucosamine(anhydrous)N-Acetylmuramyl-tripeptide [periplasm] + H+ [periplasm] => N-Acetyl-D-glucosamine(anhydrous)N-Acetylmuramyl-tripeptide [cytosol] + H+ [cytosol]

25. Murein lytic transglycosylase (murein3p3p) (periplasm)
   Two linked disacharide tripeptide murein units (uncrosslinked, middle of chain) => 2 N-Acetyl-D-glucosamine(anhydrous)N-Acetylmuramyl-tripeptide  (periplasm)
   Genes: WP_021068915.1